Organism: Algoriphagus kandeliae. Proteins placed by automatic annotation (unreviewed entries).

Other members. Genes: E4S40_16030 (A0A4Y9QI56)

Pathway: UDP-alpha-D-xylose biosynthesis (nucleotide-sugar biosynthesis) in Algoriphagus kandeliae.
